A KEGG organism pathway
Organism: Pichia kudriavzevii (Eukaryotes > Fungi > Ascomycetes > Pichiomycetes)
Projected from a reference pathway through KEGG orthologs, so not all of it need apply to this organism.

[Reactions]
* O-1-Alk-1-enyl-2-acyl-sn-glycero-3-phosphoethanolamine => 1-(1-Alkenyl)-sn-glycero-3-phosphoethanolamine. O-1-Alk-1-enyl-2-acyl-sn-glycero-3-phosphoethanolamine + H2O <=> 1-(1-Alkenyl)-sn-glycero-3-phosphoethanolamine + Carboxylate (R07379, EC 3.1.1.4). Catalysed by TAG lipase / steryl ester hydrolase / phospholipase A2 / LPA acyltransferase: C5L36_0B11370.
* O-1-Alk-1-enyl-2-acyl-sn-glycero-3-phosphoethanolamine => 2-Acyl-1-(1-alkenyl)-sn-glycero-3-phosphate. O-1-Alk-1-enyl-2-acyl-sn-glycero-3-phosphoethanolamine + H2O <=> 2-Acyl-1-(1-alkenyl)-sn-glycero-3-phosphate + Ethanolamine (R07385, EC 3.1.4.4). Catalysed by phospholipase D1/2: C5L36_0A00850.
* 1-Alkyl-2-acetyl-sn-glycerol => 2-Acetyl-1-alkyl-sn-glycero-3-phosphocholine. CDP-choline + 1-Alkyl-2-acetyl-sn-glycerol <=> CMP + 2-Acetyl-1-alkyl-sn-glycero-3-phosphocholine (R04321, EC 2.7.8.2). Catalysed by diacylglycerol cholinephosphotransferase: C5L36_0E00900.
* 2-Acetyl-1-alkyl-sn-glycero-3-phosphocholine => 1-Organyl-2-lyso-sn-glycero-3-phosphocholine. 2-Acetyl-1-alkyl-sn-glycero-3-phosphocholine + H2O <=> 1-Organyl-2-lyso-sn-glycero-3-phosphocholine + Acetate (R04452, EC 3.1.1.47). Catalysed by platelet-activating factor acetylhydrolase IB subunit alpha: C5L36_0C06700.
* 1-Organyl-2-lyso-sn-glycero-3-phosphocholine => 2-Acetyl-1-alkyl-sn-glycero-3-phosphocholine. Acetyl-CoA + 1-Organyl-2-lyso-sn-glycero-3-phosphocholine <=> CoA + 2-Acetyl-1-alkyl-sn-glycero-3-phosphocholine (R03437, EC 2.3.1.67). Catalysed by lysophospholipid acyltransferase: C5L36_0E05790.
* 1-Radyl-2-acyl-sn-glycero-3-phosphocholine => 1-Organyl-2-lyso-sn-glycero-3-phosphocholine. 1-Radyl-2-acyl-sn-glycero-3-phosphocholine + H2O <=> 1-Organyl-2-lyso-sn-glycero-3-phosphocholine + Carboxylate (R07387, EC 3.1.1.4). Catalysed by TAG lipase / steryl ester hydrolase / phospholipase A2 / LPA acyltransferase: C5L36_0B11370.
* 1-Alkyl-2-acylglycerol => 1-Radyl-2-acyl-sn-glycero-3-phosphocholine. 1-Alkyl-2-acylglycerol + CDP-choline <=> 1-Radyl-2-acyl-sn-glycero-3-phosphocholine + CMP (R07389, EC 2.7.8.2). Catalysed by diacylglycerol cholinephosphotransferase: C5L36_0E00900.
* O-Alkylglycerone phosphate => 1-Alkyl-sn-glycero-3-phosphate. 1-Alkyl-sn-glycero-3-phosphate + NADP+ <=> O-Alkylglycerone phosphate + NADPH + H+ (R04360, EC 1.1.1.101). Catalysed by 1-acylglycerone phosphate reductase: C5L36_0D01030.

Name of this pathway: Ether lipid metabolism - Pichia kudriavzevii
KEGG pathway pkz00565
Class: Metabolism > Lipid metabolism
